# Tpm4
Organism: Mus musculus (translated from human by orthology)
Evidence: text mining, prediction, high-throughput screens or automatic expansion of pathway diagrams; not curated as such by hand
Identifier: Q6IRU2
Protein name: Tropomyosin alpha-4 chain

Text-mined or predicted regulation:
1. Transcription factors without a cited paper, each regulates transcription of Tpm4: Atf2, Bach2, Elf1, Elk1, Elk4, Foxm1, Foxp2, Hnf4g, Hoxa9, Irf2, Lyl1, Meis1, Neurod1, Nfatc1, Nr2f6, Pax5, Smad5, Snai2, Sox9, Sp4, Stat5a, Tbp, Yy1, Zfp110, Zfp273, Zfp369, Zfp384, Zfp457, Zfp58, Zfp595, Zfp708, Zfp738, Zfp85, Zhx1, Zkscan1, Znf207, Znf728 [ReMap, DoRothEA confidence D]; Bcl6 [HOCOMOCO, JASPAR, ReMap, DoRothEA confidence C]; Cebpa, Ctcf, E2f1, Esr1, Fos, Foxa1, Gata3, Hnf4a, Stat1, Tal1, Tfap2c [PAZAR, DoRothEA confidence D]; Egr1, Gata2 [JASPAR, PAZAR, DoRothEA confidence C]; Ets1 [ARACNe-GTEx, PAZAR, ReMap, DoRothEA confidence B]; Jund, Smarca4 [ENCODE-proximal]; Srf [ARACNe-GTEx, ENCODE-proximal, HOCOMOCO, ReMap, DoRothEA confidence B]; Tcf3, Tfap4 [HOCOMOCO, ReMap, DoRothEA confidence C]; Znf263 [HOCOMOCO, JASPAR, PAZAR, DoRothEA confidence C]